TGFBR3 regulates activin signaling

Organism: Xenopus tropicalis
Source: Reactome R-XTR-9839406

Inferred computationally, by protein orthology, from the curated human pathway; names of forms and residue numbers follow that pathway's proteins.

Evidence (PubMed): 10746731, 11278442, 12493742

Part of: Signaling by TGFBR3

Steps in order:

1. Inhibin-A binding to TGFBR3
Inputs: INHIBIN-A [extracellular region] + tgfbr3 [plasma membrane]
Outputs: INHIBIN-A:TGFBR3 [plasma membrane]
Where:
  INHIBIN-A = complex of INHA, INHBA
  INHIBIN-A:TGFBR3 = complex of INHIBIN-A, tgfbr3
Evidence (PubMed): 11278442
Follows, from another pathway: TGFBR3 translocation to plasma membrane (in TGFBR3 PTM regulation)
Leads to: step 2

2. InhibinA-TGFBR3 binding to ACVR2A
Inputs: INHIBIN-A:TGFBR3 + ACVR2A
Outputs: INHIBIN-A:TGFBR3:ACVR2A
Compartment: plasma membrane
Where:
  INHIBIN-A:TGFBR3:ACVR2A = complex of INHIBIN-A:TGFBR3, ACVR2A
Evidence (PubMed): 10746731, 12493742

Members (4): acvr2a, inha, inhba, tgfbr3